Organism: Natrialba taiwanensis DSM 12281. Proteins placed by automatic annotation (unreviewed entries).

Member: glycine hydroxymethyltransferase (EC 2.1.2.1). Genes: glyA (C484_20272, L9ZH59), glyA (C484_16159, L9ZPG9)
  (6R)-5,10-methylene-5,6,7,8-tetrahydrofolate + glycine + H2O = (6S)-5,6,7,8-tetrahydrofolate + L-serine [RHEA:15481]
Member: methenyltetrahydrofolate cyclohydrolase (EC 3.5.4.9); methylenetetrahydrofolate dehydrogenase (NADP(+)) (EC 1.5.1.5). Genes: folD (C484_22133, L9ZH31)
  (6R)-5,10-methenyltetrahydrofolate + H2O = (6R)-10-formyltetrahydrofolate + H(+) [RHEA:23700]
  (6R)-5,10-methylene-5,6,7,8-tetrahydrofolate + NADP(+) = (6R)-5,10-methenyltetrahydrofolate + NADPH [RHEA:22812]

Pathway: tetrahydrofolate interconversion (one-carbon metabolism) in Natrialba taiwanensis DSM 12281.
